Hypericibacter-adhaerens (paromita98/RECONSTRUCTION-OF-GENOME-SCALE-METABOLIC-MODEL): ethanol degradation I
Organism: Hypericibacter adhaerens
17 reactions and 3 genes.

- NAD + Ethanol <=> H+ + NADH + Acetaldehyde in the cytosol. Ethanol:NAD+ oxidoreductase (EC 1.1.1.1), encoded by NZ_CP042582_1_1403109_1404215.
- NAD + Glycerol <=> H+ + NADH + D-Glyceraldehyde in the cytosol. Glycerol:NAD+ oxidoreductase (EC 1.1.1.21, 1.1.1.139), encoded by NZ_CP042582_1_1403109_1404215 or NZ_CP042582_1_4538686_4539510 or NZ_CP042582_1_4682220_4681402.
- NAD + Retinol <=> H+ + NADH + Retinal in the cytosol. Retinol:NAD+ oxidoreductase (EC 1.1.1.1), encoded by NZ_CP042582_1_1403109_1404215.
- H+ + NADH + Propanal <=> NAD + Optal in the cytosol. Propane-1,3-diol:NAD+ 1-oxidoreductase (EC 1.1.1.1), encoded by NZ_CP042582_1_1403109_1404215.
- NAD + 2-phenylethanol <=> H+ + NADH + alpha-Tolualdehyde in the cytosol. Phenylethylalcohol:NAD+ oxidoreductase (EC 1.1.1.1), encoded by NZ_CP042582_1_1403109_1404215.
- NAD + Tyrosol <=> H+ + NADH + 4-Hydroxyphenylacetaldehyde in the cytosol. 4-Hydroxyphenylethanol:NAD+ oxidoreductase (EC 1.1.1.1), encoded by NZ_CP042582_1_1403109_1404215.
- NAD + 5beta-Cholestane-3alpha,7alpha,26-triol <=> H+ + NADH + 3alpha,7alpha-Dihydroxy-5beta-cholestan-26-al in the cytosol. rxn03282 (EC 1.1.1.1), encoded by NZ_CP042582_1_1403109_1404215.
- NAD + 3,4-Dihydroxyphenylethyleneglycol <=> H+ + NADH + 3,4-Dihydroxymandelaldehyde in the cytosol. 3,4-Dihydroxyphenylethyleneglycol:NAD+ oxidoreductase (EC 1.1.1.1), encoded by NZ_CP042582_1_1403109_1404215.
- NAD + Isoamyl alcohol <=> H+ + NADH + 3-Methylbutanal in the cytosol. 3-Methylbutanol:NAD(P) oxidoreductase (EC 1.1.1.1), encoded by NZ_CP042582_1_1403109_1404215.
- NAD + 1-Naphthalenemethanol <=> H+ + NADH + 1-Naphthaldehyde in the cytosol. 1-hydroxymethylnaphthalene:NAD+ oxidoreductase (EC 1.1.1.1), encoded by NZ_CP042582_1_1403109_1404215.
- NAD + (2-Naphthyl)methanol <=> H+ + NADH + 2-Naphthaldehyde in the cytosol. (2-naphthyl)methanol:NAD+ oxidoreductase (EC 1.1.1.1), encoded by NZ_CP042582_1_1403109_1404215.
- H+ + NADH + Chloral hydrate => H2O + NAD + Trichloroethanol in the cytosol. Trichloroethanol:NAD+ oxidoreductase (EC 1.1.1.1), encoded by NZ_CP042582_1_1403109_1404215.
- H+ + NADH + Aldophosphamide <=> NAD + Alcophosphamide in the cytosol. alcophosphamide:NAD+ oxidoreductase (EC 1.1.1.1), encoded by NZ_CP042582_1_1403109_1404215.
- NAD + 2-Phenyl-1,3-propanediol monocarbamate <=> H+ + NADH + 3-Carbamoyl-2-phenylpropionaldehyde in the cytosol. 2-phenyl-1,3-propanediol monocarbamate:NAD+ oxidoreductase (EC 1.1.1.1), encoded by NZ_CP042582_1_1403109_1404215.
- NAD + 4-Hydroxy-5-phenyltetrahydro-1,3-oxazin-2-one <=> H+ + NADH + 5-Phenyl-1,3-oxazinane-2,4-dione in the cytosol. 4-hydroxy-5-phenyltetrahydro-1,3-oxazin-2-one:NAD+ oxidoreductase (EC 1.1.1.1), encoded by NZ_CP042582_1_1403109_1404215.
- NAD + trans-3-Chloro-2-propene-1-ol <=> H+ + NADH + 3-Chloroallyl aldehyde in the cytosol. trans-3-Chloro-2-propene-1-ol:NAD+ oxidoreductase (EC 1.1.1.1), encoded by NZ_CP042582_1_1403109_1404215.
- NAD + cis-3-Chloro-2-propene-1-ol <=> H+ + NADH + cis-3-Chloroallyl aldehyde in the cytosol. cis-3-Chloro-2-propene-1-ol:NAD+ oxidoreductase (EC 1.1.1.1), encoded by NZ_CP042582_1_1403109_1404215.

Genes: NZ_CP042582_1_1403109_1404215, NZ_CP042582_1_4538686_4539510, NZ_CP042582_1_4682220_4681402